One subsystem of EMBL GEMs Siccibacter turicensis LMG 23730, a genome-scale metabolic model of Siccibacter turicensis LMG 23730: 13 reactions and 30 genes.
The model file names no subsystems; reactions are grouped by the subsystem or pathway that their identifiers have in BiGG, VMH, KEGG or MetaCyc, so a group may be only a fragment of its pathway.

- Cys-Gly + H2O -> L-Cysteine + Glycine in the cytosol. Alanyl aminopeptidase (cys-gly) (EC 3.4.13.18), encoded by pepD or ACVBTP_RS08660 or WP_024548597.1 or WP_024548710.1 or pepA.
- L-Cysteine + H2O -> Hydrogen sulfide + Ammonium + Pyruvate in the cytosol. Cysteine Desulfhydrase (EC 4.4.1.8), encoded by WP_024550173.1 or WP_024550259.1.
- O-Acetyl-L-serine + Hydrogen sulfide -> Acetate + L-Cysteine + H+ in the cytosol. Cysteine synthase (EC 2.5.1.65), encoded by WP_024549218.1 or WP_024549221.1 or WP_029592751.1.
- L-Cysteine -> L-Alanine + Sulfur in the cytosol. Cysteine desulfurase, encoded by ACVBTP_RS08660.
- D-Cysteine + H2O -> Hydrogen sulfide + Ammonium + Pyruvate in the cytosol. D-cysteine desulfhydrase (EC 4.4.1.15), encoded by WP_024550173.1 or WP_024550597.1 or WP_024562446.1.
- ATP + GTP + H2O + Sulfate -> Adenosine 5'-phosphosulfate + GDP + Phosphate + Diphosphate in the cytosol. Sulfate adenyltransferase (EC 2.7.7.4), encoded by WP_024547897.1 or (WP_024547986.1 and cysD).
- Adenosine 5'-phosphosulfate + ATP -> ADP + H+ + 3'-Phosphoadenylyl sulfate in the cytosol. Adenylyl-sulfate kinase (EC 2.7.1.25), encoded by wzc or WP_024547985.1.
- 3'-Phosphoadenylyl sulfate + Reduced thioredoxin -> 2 H+ + Adenosine 3',5'-bisphosphate + Sulfite + Oxidized thioredoxin in the cytosol. Phosphoadenylyl-sulfate reductase (thioredoxin) (EC 1.8.4.8), encoded by trxA or WP_024547894.1 or (trxA and WP_024547894.1) or (WP_024547894.1 and WP_024548822.1).
- H2O + Adenosine 3',5'-bisphosphate -> AMP + Phosphate in the cytosol. 3',5'-bisphosphate nucleotidase (EC 3.1.3.7), encoded by WP_024548457.1.
- 5 H+ + 3 NADPH + Sulfite -> 3 H2O + Hydrogen sulfide + 3 NADP+ in the cytosol. Sulfite reductase  NADPH2 (EC 1.8.1.2), encoded by WP_024549235.1 or (WP_024547893.1 and WP_029593064.1).
- Glutaredoxin (reduced) + 3'-Phosphoadenylyl sulfate -> Glutaredoxin (oxidized) + 2 H+ + Adenosine 3',5'-bisphosphate + Sulfite in the cytosol. Phosphoadenylyl-sulfate reductase (glutaredoxin) (EC 1.8.4.8), encoded by grxC or WP_024547894.1 or ACVBTP_RS14650 or (grxC and WP_024547894.1) or (WP_024547894.1 and grxB) or (WP_024547894.1 and ACVBTP_RS14650).
- Acetyl-CoA + L-Serine <-> O-Acetyl-L-serine + CoA in the cytosol. Serine O-acetyltransferase (EC 2.3.1.30), encoded by cysE or WP_035885479.1.
- O-Acetyl-L-serine + Thiosulfate -> Acetate + S-Sulfo-L-cysteine in the cytosol. O-acetyl-L-serine sulfhydrylase (EC 2.5.1.47), encoded by WP_024549218.1 or WP_024549587.1.

Genes: wzc, WP_024547985.1, pepD, ACVBTP_RS08660, WP_024548597.1, WP_024548710.1, pepA, WP_024548457.1, WP_024550173.1, WP_024550597.1, WP_024562446.1, WP_024550259.1, WP_024549218.1, WP_024549221.1, WP_029592751.1, trxA, WP_024547894.1, WP_024548822.1, grxC, ACVBTP_RS14650, grxB, WP_024547897.1, WP_024547986.1, cysD, cysE, WP_035885479.1, WP_024549587.1, WP_024549235.1, WP_024547893.1, WP_029593064.1

Subsystem: Cysteine Metabolism